# Histidine metabolism - Trichosporon asahii var. asahii
KEGG pathway tasa00340
Organism: Trichosporon asahii var. asahii (Eukaryotes > Fungi > Basidiomycetes > Tremellomycetes)
Derived from the reference map by orthology, which does not show that the pathway is active here.
Class: Metabolism > Amino acid metabolism

Histidine biosynthesis, PRPP => histidine (module M00026, complete in this genome)
Step 1: 5-Phospho-alpha-D-ribose 1-diphosphate <=> 1-(5-Phospho-D-ribosyl)-ATP. 1-(5-Phospho-D-ribosyl)-ATP + Diphosphate <=> ATP + 5-Phospho-alpha-D-ribose 1-diphosphate (R01071, EC 2.4.2.17). Catalysed by ATP phosphoribosyltransferase: A1Q1_07014.
Step 2: 1-(5-Phospho-D-ribosyl)-ATP => Phosphoribosyl-AMP. 1-(5-Phospho-D-ribosyl)-ATP + H2O <=> Phosphoribosyl-AMP + Diphosphate (R04035, EC 3.6.1.31). Catalysed by phosphoribosyl-ATP pyrophosphohydrolase / phosphoribosyl-AMP cyclohydrolase / histidinol dehydrogenase: A1Q1_05314.
Step 3: Phosphoribosyl-AMP => 5-(5-Phospho-D-ribosylaminoformimino)-1-(5-phosphoribosyl)-imidazole-4-carboxamide. Phosphoribosyl-AMP + H2O <=> 5-(5-Phospho-D-ribosylaminoformimino)-1-(5-phosphoribosyl)-imidazole-4-carboxamide (R04037, EC 3.5.4.19). Catalysed by phosphoribosyl-ATP pyrophosphohydrolase / phosphoribosyl-AMP cyclohydrolase / histidinol dehydrogenase: A1Q1_05314.
Step 4: 5-(5-Phospho-D-ribosylaminoformimino)-1-(5-phosphoribosyl)-imidazole-4-carboxamide <=> N-(5'-Phospho-D-1'-ribulosylformimino)-5-amino-1-(5''-phospho-D-ribosyl)-4-imidazolecarboxamide (R04640, EC 5.3.1.16). Catalysed by phosphoribosylformimino-5-aminoimidazole carboxamide ribotide isomerase: A1Q1_05140.
Step 5: N-(5'-Phospho-D-1'-ribulosylformimino)-5-amino-1-(5''-phospho-D-ribosyl)-4-imidazolecarboxamide => D-erythro-1-(Imidazol-4-yl)glycerol 3-phosphate. N-(5'-Phospho-D-1'-ribulosylformimino)-5-amino-1-(5''-phospho-D-ribosyl)-4-imidazolecarboxamide + L-Glutamine <=> D-erythro-1-(Imidazol-4-yl)glycerol 3-phosphate + 1-(5'-Phosphoribosyl)-5-amino-4-imidazolecarboxamide + L-Glutamate (R04558, EC 4.3.2.10). Catalysed by imidazole glycerol-phosphate synthase: A1Q1_06985.
Step 6: D-erythro-1-(Imidazol-4-yl)glycerol 3-phosphate => 3-(Imidazol-4-yl)-2-oxopropyl phosphate. D-erythro-1-(Imidazol-4-yl)glycerol 3-phosphate <=> 3-(Imidazol-4-yl)-2-oxopropyl phosphate + H2O (R03457, EC 4.2.1.19). Catalysed by imidazoleglycerol-phosphate dehydratase: A1Q1_04294.
Step 7: 3-(Imidazol-4-yl)-2-oxopropyl phosphate <=> L-Histidinol phosphate. L-Histidinol phosphate + 2-Oxoglutarate <=> 3-(Imidazol-4-yl)-2-oxopropyl phosphate + L-Glutamate (R03243, EC 2.6.1.9). Catalysed by histidinol-phosphate aminotransferase: A1Q1_07891.
Step 8: L-Histidinol phosphate => L-Histidinol. L-Histidinol phosphate + H2O <=> L-Histidinol + Orthophosphate (R03013, EC 3.1.3.15). Catalysed by histidinol-phosphatase (PHP family): A1Q1_06293.
Step 9: L-Histidinol => L-Histidinal. L-Histidinol + NAD+ <=> L-Histidinal + NADH + H+ (R03012, EC 1.1.1.23). Catalysed by phosphoribosyl-ATP pyrophosphohydrolase / phosphoribosyl-AMP cyclohydrolase / histidinol dehydrogenase: A1Q1_05314.
Step 10: L-Histidinal => L-Histidine. L-Histidinal + H2O + NAD+ <=> L-Histidine + NADH + H+ (R01163, EC 1.1.1.23). Catalysed by phosphoribosyl-ATP pyrophosphohydrolase / phosphoribosyl-AMP cyclohydrolase / histidinol dehydrogenase: A1Q1_05314.

Ergothioneine biosynthesis, fungi, histidine => ergothioneine (module M01061, partly present)
Step 1: L-Histidine => Hercynine. L-Histidine + 3 S-Adenosyl-L-methionine + H+ <=> Hercynine + 3 S-Adenosyl-L-homocysteine (R01169, EC 2.1.1.44). Catalysed by L-histidine Nalpha-methyltransferase / hercynylcysteine S-oxide synthase: A1Q1_06211.
Step 2: Hercynine => S-(Hercyn-2-yl)-L-cysteine S-oxide. Hercynine + L-Cysteine + Oxygen <=> S-(Hercyn-2-yl)-L-cysteine S-oxide + H2O (R11014, EC 1.21.3.10). Catalysed by L-histidine Nalpha-methyltransferase / hercynylcysteine S-oxide synthase: A1Q1_06211.
Step 3: S-(Hercyn-2-yl)-L-cysteine S-oxide => Ergothioneine. Reaction R11023. No gene is listed for this step.

Further reactions
* Imidazole-4-acetaldehyde => Imidazole-4-acetate. Imidazole-4-acetaldehyde + NAD+ + H2O <=> Imidazole-4-acetate + NADH + H+ (R04065, EC 1.2.1.3). Catalysed by aldehyde dehydrogenase (NAD+): A1Q1_00150, A1Q1_02261, A1Q1_02790, A1Q1_04064, A1Q1_04200, A1Q1_04835, A1Q1_05461; aldehyde dehydrogenase family 7 member A1: A1Q1_08027.
* N-Methylhistamine => Methylimidazole acetaldehyde. N-Methylhistamine + H2O + Oxygen <=> Methylimidazole acetaldehyde + Ammonia + Hydrogen peroxide (R04674, EC 1.4.3.4). Catalysed by monoamine oxidase: A1Q1_06317.
* Carnosine => beta-Alanyl-N(pi)-methyl-L-histidine. S-Adenosyl-L-methionine + Carnosine <=> S-Adenosyl-L-homocysteine + beta-Alanyl-N(pi)-methyl-L-histidine (R02144, EC 2.1.1.22). Catalysed by carnosine N-methyltransferase: A1Q1_06987.

Compounds on the reference map, across all species
L-Glutamate; 2-Oxoglutarate; L-Aspartate; 5-Phospho-alpha-D-ribose 1-diphosphate; L-Histidine; Carnosine; Histamine; N-Formimino-L-glutamate; Urocanate; L-Histidinol; N-Formyl-L-aspartate; N-Formyl-L-glutamate; L-Histidinol phosphate; N(pi)-Methyl-L-histidine; beta-Alanyl-N(pi)-methyl-L-histidine; 3-(Imidazol-4-yl)-2-oxopropyl phosphate; L-Histidinal; 1-(5-Phospho-D-ribosyl)-ATP; Phosphoribosyl-AMP; Imidazole-4-acetate; Imidazol-5-yl-pyruvate; N-Formimino-L-aspartate; 4-Imidazolone-5-propanoate; 1-(5-Phosphoribosyl)imidazole-4-acetate; D-erythro-1-(Imidazol-4-yl)glycerol 3-phosphate; 1-(5'-Phosphoribosyl)-5-amino-4-imidazolecarboxamide; 5-(5-Phospho-D-ribosylaminoformimino)-1-(5-phosphoribosyl)-imidazole-4-carboxamide; N-(5'-Phospho-D-1'-ribulosylformimino)-5-amino-1-(5''-phospho-D-ribosyl)-4-imidazolecarboxamide; N-Methylhistamine; Imidazole-4-acetaldehyde; (1-Ribosylimidazole)-4-acetate; 4-Imidazolone-5-acetate; 4-(beta-Acetylaminoethyl)imidazole; Hydantoin-5-propionate; Imidazole lactate; Ergothioneine; Thiourocanic acid; 4-Oxoglutaramate; Hercynine; Methylimidazole acetaldehyde; Methylimidazoleacetic acid; N-Carbamyl-L-glutamate; Isoglutamine; Formylisoglutamine; Dihydrourocanate; S-(Hercyn-2-yl)-L-cysteine S-oxide; gamma-L-Glutamyl-S-(hercyn-2-yl)-L-cysteine S-oxide

Modules complete in this genome
* Histidine biosynthesis, PRPP => histidine (M00026)

Related pathways
* Pentose phosphate pathway; Purine metabolism; Alanine, aspartate and glutamate metabolism
